EMBL GEMs Leptospira weilii serovar Topaz str LT2116: Redox Metabolism
Organism: Leptospira weilii serovar Topaz str LT2116
3 reactions and 1 gene.
The model file names no subsystems; reactions are grouped by the subsystem or pathway that their identifiers have in BiGG, VMH, KEGG or MetaCyc, so a group may be only a fragment of its pathway.

reaction | equation | compartment | EC | gene rule | PMID
ALDD1: Aldehyde dehydrogenase  formaldehyde  NAD | Formaldehyde + H2O + NAD+ → Formate + 2 H+ + NADH | cytosol | 1.2.1.46 | - | -
MYCTR | NADP+ + 2 Mycothiol (reduced) ⇌ H+ + NADPH + Mycothiol (oxidized - dimer) | cytosol | - | WP_036091998.1 | -
MYCTR2 | Oxidized glutathione + 2 Mycothiol (reduced) ⇌ 2 Reduced glutathione + Mycothiol (oxidized - dimer) | cytosol | - | WP_036091998.1 | -